Nucleotide Salvage Pathway in Woodsholea maritima DSM 17123
Subsystem of EMBL GEMs Woodsholea maritima DSM 17123, a genome-scale metabolic model of Woodsholea maritima DSM 17123. It holds 76 reactions and 36 genes.
The model file names no subsystems; reactions are grouped by the subsystem or pathway that their identifiers have in BiGG, VMH, KEGG or MetaCyc, so a group may be only a fragment of its pathway.

1. Adenylate kinase, EC 2.7.4.3
   AMP + ATP ⇌ 2 ADP  (cytosol)
   Genes: WP_019962385.1

2. Adentylate kinase (GTP), EC 2.7.4.4
   AMP + GTP ⇌ ADP + GDP  (cytosol)
   Genes: WP_019962385.1

3. Adenylate cyclase, EC 4.6.1.1
   ATP → CAMP + Diphosphate  (cytosol)
   Genes: WP_019960286.1

4. 3',5'-cyclic-nucleotide phosphodiesterase, EC 3.1.4.53
   CAMP + H2O → AMP + H+  (cytosol)
   Genes: WP_019961738.1

5. ADPribose diphosphatase, EC 3.6.1.13
   ADPribose + H2O → AMP + 2 H+ + Alpha-D-Ribose 5-phosphate  (cytosol)
   Genes: WP_019961285.1 or WP_019962338.1 or WP_019962472.1

6. AMP nucleosidase, EC 3.2.2.4
   AMP + H2O → Adenine + Alpha-D-Ribose 5-phosphate  (cytosol)
   Genes: WP_019959996.1

7. Adenine deaminase, EC 3.5.4.2
   Adenine + H+ + H2O → Hypoxanthine + Ammonium  (cytosol)
   Genes: WP_019959833.1 or WP_019961149.1

8. Hypoxanthine phosphoribosyltransferase (Hypoxanthine), EC 2.4.2.8
   Hypoxanthine + 5-Phospho-alpha-D-ribose 1-diphosphate → IMP + Diphosphate  (cytosol)

9. 5'-nucleotidase (IMP), EC 3.1.3.5
   H2O + IMP → Inosine + Phosphate  (cytosol)
   Genes: WP_019961491.1

10. Insosine kinase, EC 2.7.1.73
   ATP + Inosine → ADP + H+ + IMP  (cytosol)

11. Purine-nucleoside phosphorylase (Deoxyinosine), EC 2.4.2.4
   Deoxyinosine + Phosphate ⇌ 2-Deoxy-D-ribose 1-phosphate + Hypoxanthine  (cytosol)

12. Deoxyuridine phosphorylase, EC 2.4.2.4
   Deoxyuridine + Phosphate ⇌ 2-Deoxy-D-ribose 1-phosphate + Uracil  (cytosol)

13. Thymidine phosphorylase, EC 2.4.2.4
   Phosphate + Thymidine ⇌ 2-Deoxy-D-ribose 1-phosphate + Thymine  (cytosol)

14. Pyrimidine-nucleoside phosphorylase (uracil), EC 2.4.2.3
   Phosphate + Uridine ⇌ Alpha-D-Ribose 1-phosphate + Uracil  (cytosol)

15. Purine-nucleoside phosphorylase (Guanosine), EC 2.4.2.15
   Guanosine + Phosphate ⇌ Guanine + Alpha-D-Ribose 1-phosphate  (cytosol)

16. Guanine deaminase, EC 3.5.4.3
   Guanine + H+ + H2O → Ammonium + Xanthine  (cytosol)
   Genes: WP_019960486.1

17. Adenine phosphoribosyltransferase, EC 2.4.2.8
   Adenine + 5-Phospho-alpha-D-ribose 1-diphosphate → AMP + Diphosphate  (cytosol)
   Genes: WP_019961200.1

18. ATP amine hydrolysis (spontaneous), EC 3.5.4.18
   ATP + H+ + H2O → ITP + Ammonium  (cytosol)
   Genes: none (spontaneous)

19. Adentylate kinase (ITP)
   AMP + ITP ⇌ ADP + IDP  (cytosol)
   Genes: WP_019962385.1

20. Nucleoside triphosphate pyrophosphorylase (itp), EC 3.6.1.8
   H2O + ITP → H+ + IMP + Diphosphate  (cytosol)
   Genes: WP_019960406.1

21. Cytosine deaminase, EC 3.5.4.1
   Cytosine + H+ + H2O → Ammonium + Uracil  (cytosol)
   Genes: WP_019959841.1

22. Cytidylate kinase (CMP), EC 2.7.4.25
   ATP + CMP ⇌ ADP + CDP  (cytosol)
   Genes: WP_019960685.1

23. Nucleoside-diphosphate kinase (ATP:CDP), EC 2.7.4.6
   ATP + CDP ⇌ ADP + CTP  (cytosol)
   Genes: WP_019962145.1

24. Nucleoside triphosphate pyrophosphorylase (ctp), EC 3.6.1.8
   CTP + H2O → CMP + H+ + Diphosphate  (cytosol)
   Genes: WP_019961800.1 or WP_019962472.1

25. Ribonucleoside-diphosphate reductase (CDP), EC 1.17.4.1
   CDP + Reduced thioredoxin → DCDP + H2O + Oxidized thioredoxin  (cytosol)
   Genes: WP_019960476.1 or WP_019960673.1

26. Cytidylate kinase (dCMP), EC 2.7.4.25
   ATP + DCMP ⇌ ADP + DCDP  (cytosol)
   Genes: WP_019960685.1

27. Nucleoside-diphosphate kinase (ATP:dCDP), EC 2.7.4.6
   ATP + DCDP ⇌ ADP + DCTP  (cytosol)
   Genes: WP_019962145.1

28. Nucleoside triphosphate pyrophosphorylase (dctp), EC 3.6.1.65
   DCTP + H2O → DCMP + H+ + Diphosphate  (cytosol)
   Genes: WP_019961800.1 or WP_019962472.1

29. 5'-nucleotidase (dCMP), EC 3.1.3.89
   DCMP + H2O → Deoxycytidine + Phosphate  (cytosol)
   Genes: WP_019961491.1

30. Diguanylate cyclase
   2 GTP → 2 Diphosphate + Cyclic diguanosine monophosphate  (cytosol)
   Genes: WP_019959812.1 or WP_019960708.1 or WP_019960948.1 or WP_019961738.1 or WP_019961986.1 or WP_019962095.1 or WP_019962163.1

31. GTP amine hydrolysis (spontaneous)
   GTP + H+ + H2O → Ammonium + XTP  (cytosol)
   Genes: none (spontaneous)

32. Nucleoside triphosphate pyrophosphorylase (xtp), EC 3.6.1.66
   H2O + XTP → H+ + Diphosphate + Xanthosine 5'-phosphate  (cytosol)
   Genes: WP_019960406.1

33. 5'-nucleotidase (XMP), EC 3.1.3.5
   H2O + Xanthosine 5'-phosphate → Phosphate + Xanthosine  (cytosol)
   Genes: WP_019961491.1

34. Linear diguanylate phosphodiesterase
   H2O + 5-Phosphoguanylyl(3->5)guanosine → 2 GMP + H+  (cytosol)

35. Guanylate kinase (GMP:ATP), EC 2.7.4.8
   ATP + GMP ⇌ ADP + GDP  (cytosol)
   Genes: WP_019962067.1

36. 5'-nucleotidase (GMP), EC 3.1.3.5
   GMP + H2O → Guanosine + Phosphate  (cytosol)
   Genes: WP_019961491.1

37. Nucleoside-diphosphate kinase (ATP:GDP), EC 2.7.4.6
   ATP + GDP ⇌ ADP + GTP  (cytosol)
   Genes: WP_019962145.1

38. Nucleoside-diphosphate kinase (ATP:UDP), EC 2.7.4.6
   ATP + UDP ⇌ ADP + UTP  (cytosol)
   Genes: WP_019962145.1

39. Nucleoside triphosphate pyrophosphorylase (utp), EC 3.6.1.8
   H2O + UTP → H+ + Diphosphate + UMP  (cytosol)
   Genes: WP_019961800.1

40. 5'-nucleotidase (UMP), EC 3.1.3.5
   H2O + UMP → Phosphate + Uridine  (cytosol)
   Genes: WP_019959952.1 or WP_019961491.1

41. Uridine kinase  ATPUridine, EC 2.7.1.48
   ATP + Uridine → ADP + H+ + UMP  (cytosol)
   Genes: WP_019960722.1

42. UMP kinase, EC 2.7.4.4
   ATP + UMP ⇌ ADP + UDP  (cytosol)
   Genes: WP_019960685.1 or WP_019961857.1

43. Uridine kinase (GTP:Uridine), EC 2.7.1.48
   GTP + Uridine → GDP + H+ + UMP  (cytosol)
   Genes: WP_019960722.1

44. Nicotinate-nucleotide adenylyltransferase, EC 2.7.7.18
   ATP + H+ + Nicotinate D-ribonucleotide ⇌ Deamino-NAD+ + Diphosphate  (cytosol)
   Genes: WP_019960203.1

45. 5'-nucleotidase (CMP), EC 3.1.3.91
   CMP + H2O → Cytidine + Phosphate  (cytosol)
   Genes: WP_019959952.1 or WP_019961491.1

46. ATP:cytidine 5'-phosphotransferase, EC 2.7.1.48
   ATP + Cytidine → ADP + CMP + H+  (cytosol)
   Genes: WP_019960722.1

47. Cytidine kinase (GTP), EC 2.7.1.48
   Cytidine + GTP → CMP + GDP + H+  (cytosol)
   Genes: WP_019960722.1

48. 5'-nucleotidase (AMP), EC 3.1.3.5
   AMP + H2O → Adenosine + Phosphate  (cytosol)
   Genes: WP_019961491.1

49. Adenosine kinase, EC 2.7.1.74
   Adenosine + ATP → ADP + AMP + H+  (cytosol)
   Genes: WP_019962385.1

50. Nucleoside triphosphate pyrophosphorylase (gtp), EC 3.6.1.8
   GTP + H2O → GMP + H+ + Diphosphate  (cytosol)
   Genes: WP_019961322.1 or WP_019961800.1

51. Nucleoside triphosphate pyrophosphorylase (atp), EC 3.6.1.8
   ATP + H2O → AMP + H+ + Diphosphate  (cytosol)
   Genes: WP_019961800.1

52. Ribonucleoside-diphosphate reductase (ADP), EC 1.17.4.1
   ADP + Reduced thioredoxin → DADP + H2O + Oxidized thioredoxin  (cytosol)
   Genes: WP_019960476.1 or WP_019960673.1

53. Deoxyadenylate kinase, EC 2.7.4.3
   ATP + DAMP ⇌ ADP + DADP  (cytosol)
   Genes: WP_019961190.1 or WP_019962385.1

54. Nucleoside-diphosphate kinase (ATP:dADP), EC 2.7.4.6
   ATP + DADP ⇌ ADP + DATP  (cytosol)
   Genes: WP_019962145.1

55. DATP amine hydrolysis (spontaneous)
   DATP + H+ + H2O → DITP + Ammonium  (cytosol)
   Genes: none (spontaneous)

56. Nucleoside triphosphate pyrophosphorylase (ditp), EC 3.6.1.66
   DITP + H2O → DIMP + H+ + Diphosphate  (cytosol)
   Genes: WP_019960406.1

57. 5'-nucleotidase (dIMP)
   DIMP + H2O → Deoxyinosine + Phosphate  (cytosol)
   Genes: WP_019961491.1

58. Nucleoside triphosphate pyrophosphorylase (datp), EC 3.6.1.19
   DATP + H2O → DAMP + H+ + Diphosphate  (cytosol)
   Genes: WP_019961800.1

59. 5'-nucleotidase (dAMP), EC 3.1.3.89
   DAMP + H2O → Deoxyadenosine + Phosphate  (cytosol)
   Genes: WP_019961491.1

60. Ribonucleoside-diphosphate reductase (ADP) (glutaredoxin)
   ADP + Glutaredoxin (reduced) → DADP + Glutaredoxin (oxidized) + H2O  (cytosol)

61. Ribonucleoside-diphosphate reductase (GDP), EC 1.17.4.1
   GDP + Reduced thioredoxin → DGDP + H2O + Oxidized thioredoxin  (cytosol)
   Genes: WP_019960476.1 or WP_019960673.1

62. Deoxyguanylate kinase (dGMP:ATP), EC 2.7.4.8
   ATP + DGMP ⇌ ADP + DGDP  (cytosol)
   Genes: WP_019962067.1

63. Nucleoside-diphosphate kinase (ATP:dGDP), EC 2.7.4.6
   ATP + DGDP ⇌ ADP + DGTP  (cytosol)
   Genes: WP_019962145.1

64. Nucleoside triphosphate pyrophosphorylase (dgtp), EC 3.6.1.19
   DGTP + H2O → DGMP + H+ + Diphosphate  (cytosol)
   Genes: WP_019961322.1 or WP_019961800.1

65. Nucleoside triphosphate tripolyhydrolase, EC 3.1.5.1
   DGTP + H2O → Deoxyguanosine + Inorganic triphosphate  (cytosol)
   Genes: WP_019961482.1

66. Ribonucleoside-diphosphate reductase (UDP), EC 1.17.4.1
   Reduced thioredoxin + UDP → DUDP + H2O + Oxidized thioredoxin  (cytosol)
   Genes: WP_019960476.1 or WP_019960673.1

67. Nucleoside-diphosphate kinase (ATP:dUDP), EC 2.7.4.6
   ATP + DUDP ⇌ ADP + DUTP  (cytosol)
   Genes: WP_019962145.1

68. DUTP diphosphatase, EC 3.6.1.23
   DUTP + H2O → DUMP + H+ + Diphosphate  (cytosol)
   Genes: WP_019960349.1

69. 5'-nucleotidase (dUMP), EC 3.1.3.89
   DUMP + H2O → Deoxyuridine + Phosphate  (cytosol)
   Genes: WP_019961491.1

70. Deoxyuridine kinase (ATP:Deoxyuridine), EC 2.7.1.21
   ATP + Deoxyuridine → ADP + DUMP + H+  (cytosol)

71. Thymidylate synthase, EC 2.1.1.45
   DUMP + 5,10-Methylenetetrahydrofolate → 7,8-Dihydrofolate + DTMP  (cytosol)
   Genes: WP_019961255.1

72. DTMP kinase, EC 2.7.4.9
   ATP + DTMP ⇌ ADP + DTDP  (cytosol)
   Genes: WP_019961791.1

73. Nucleoside-diphosphate kinase (ATP:dTDP), EC 2.7.4.6
   ATP + DTDP ⇌ ADP + DTTP  (cytosol)
   Genes: WP_019962145.1

74. Nucleoside triphosphate pyrophosphorylase (dttp), EC 3.6.1.19
   DTTP + H2O → DTMP + H+ + Diphosphate  (cytosol)
   Genes: WP_019961800.1

75. 5'-nucleotidase (dTMP), EC 3.1.3.89
   DTMP + H2O → Phosphate + Thymidine  (cytosol)
   Genes: WP_019961491.1

76. Uridylate kinase (dUMP), EC 2.7.4.9
   ATP + DUMP ⇌ ADP + DUDP  (cytosol)
   Genes: WP_019960685.1

Genes: WP_019959833.1, WP_019961149.1, WP_019962385.1, WP_019960286.1, WP_019961285.1, WP_019962338.1, WP_019962472.1, WP_019961200.1, WP_019959996.1, WP_019959841.1, WP_019960722.1, WP_019960685.1, WP_019961190.1, WP_019962067.1, WP_019959812.1, WP_019960708.1, WP_019960948.1, WP_019961738.1, WP_019961986.1, WP_019962095.1, WP_019962163.1, WP_019961791.1, WP_019960349.1, WP_019960486.1, WP_019962145.1, WP_019960203.1, WP_019961491.1, WP_019959952.1, WP_019961322.1, WP_019961800.1, WP_019960406.1, WP_019961482.1, WP_019960476.1, WP_019960673.1, WP_019961255.1, WP_019961857.1